# Multi-process regulation > phosphatidylinositol and inositol phosphate system > biosynthesis > phosphatidylinositol kinase activities > phosphatidylinositol 4-kinase complex > component EFOP

Organism: Manihot esculenta
Source: MapMan bin assignment (MapMan store resource 540)

Genes assigned to this bin (4):
LOC110613103, LOC110620578, LOC110622614, LOC110624399

Identifier: 27.6.1.4.3.4
Parent bin: Multi-process regulation > phosphatidylinositol and inositol phosphate system > biosynthesis > phosphatidylinositol kinase activities > phosphatidylinositol 4-kinase complex
